MapMan bin: Coenzyme metabolism > molybdenum cofactor biosynthesis > molybdopterin biosynthesis > sulphurylase (CNX5)
Species: Schrenkiella parvula
Database: MapMan bin assignment (PLAZA 5.0)
Identifier: 7.1.2.1
Parent bin: Coenzyme metabolism > molybdenum cofactor biosynthesis > molybdopterin biosynthesis

Genes assigned to this bin (1):
- Sp6g17070
